Organism: Streptomyces collinus Tu 365. Proteins placed by automatic annotation (unreviewed entries).

Member: phenylacetate--CoA ligase (EC 6.2.1.30). Genes: B446_04740 (S5UPQ1)
  2-phenylacetate + ATP + CoA = phenylacetyl-CoA + AMP + diphosphate [RHEA:20956]

Pathway: phenylacetate degradation (aromatic compound metabolism) in Streptomyces collinus Tu 365.
